EMBL GEMs Marinococcus halotolerans DSM 16375: Glucan Metabolism
Organism: Marinococcus halotolerans DSM 16375
3 reactions and 1 gene.
The model file names no subsystems; reactions are grouped by the subsystem or pathway that their identifiers have in BiGG, VMH, KEGG or MetaCyc, so a group may be only a fragment of its pathway.

reaction | equation | compartment | EC | gene rule | PMID
Glucan hydrolysis by beta-1,4- and beta-1,3 glucosidase | 249 H2O + Beta-1,3/1,4-glucan (Barley, n=1500, Glc beta1->3,4 Glc) -> 250 Beta-1,3/1,4-glucan (Barley, n=6, Glc beta1->3,4 Glc) | extracellular space | - | WP_027847428.1 | -
Glucan hydrolysis by beta-1,4- and beta-1,3 glucosidase | 309 H2O + Beta-1,3/1,4-glucan (Barley, n=1500, Glc beta1->3,4 Glc) -> 180 Beta-1,3/1,4-glucan (Barley, n=4, Glc beta1->3,4 Glc) + 130 Beta-1,3/1,4-glucan (Barley, n=6, Glc beta1->3,4 Glc) | extracellular space | - | WP_027847428.1 | -
Glucan hydrolysis by beta-1,4- and beta-1,3 glucosidase | 374 H2O + Beta-1,3/1,4-glucan (Barley, n=1500, Glc beta1->3,4 Glc) -> 375 Beta-1,3/1,4-glucan (Barley, n=4, Glc beta1->3,4 Glc) | extracellular space | - | WP_027847428.1 | -